Organism: Gordonibacter pamelaeae 7-10-1-b. Proteins placed by automatic annotation (unreviewed entries).

Member: 3-isopropylmalate dehydratase (EC 4.2.1.33). Genes: leuC (GPA_09760, D6E7M6)
  (2R,3S)-3-isopropylmalate = (2S)-2-isopropylmalate [RHEA:32287]

Pathway: propanoate degradation (organic acid metabolism) in Gordonibacter pamelaeae 7-10-1-b.
